Pentose and glucuronate interconversions in Prevotella illustrans
Subsystem of 2800387.3 (emmamglass/ProbioticsAndWomensHealth), a genome-scale metabolic model of Prevotella illustrans. It holds 3 reactions and 3 genes.
The model file names no subsystems; reactions are grouped by the subsystem or pathway that their identifiers have in BiGG, VMH, KEGG or MetaCyc, so a group may be only a fragment of its pathway.
Gene identifiers with a prefix, such as poc:NCTC13071_00832, appear to be sequence matches in KEGG and can belong to other species.

1. CTP:D-ribitol-5-phosphate cytidylyltransferase, EC 2.7.7.40
   Ribitol 5-phosphate + CTP <-> CDP-ribitol + PPi  (cytosol)
   Genes: poc:NCTC13071_00832

2. Ribitol:NAD+ 2-oxidoreductase, EC 1.1.1.56
   Ribitol + NAD <-> alpha-D-Ribulose + NADH + H+  (cytosol)
   Genes: arx:ARZXY2_4776

3. L-ribulose-5-phosphate 4-epimerase, EC 5.1.3.4
   L-ribulose-5-phosphate <-> D-Xylulose5-phosphate  (cytosol)
   Genes: myr:MYRA21_3191

Genes: poc:NCTC13071_00832, arx:ARZXY2_4776, myr:MYRA21_3191